Clusters of the STRING functional association network
Organism: Aegilops tauschii

Mixed, incl. Germin, and Cleavage site for pathogenic type III effector avirulence factor Avr: A0A452XJY0 (Uncharacterized protein); A0A452XJZ9 (Uncharacterized protein); A0A452XKX1 (NB-ARC domain-containing protein); A0A452XKZ2 (NB-ARC domain-containing protein); A0A452ZGU1 (Uncharacterized protein); A0A452ZGV9 (Uncharacterized protein); A0A453AD74 (Uncharacterized protein); A0A453APT2 (Germin-like protein); A0A453DKZ6 (Uncharacterized protein); A0A453DT86 (Uncharacterized protein); A0A453F9J8 (Germin-like protein); A0A453GSN7 (Uncharacterized protein); A0A453GU37 (Uncharacterized protein); A0A453GUS6 (Uncharacterized protein); A0A453GVJ8 (Uncharacterized protein); A0A453GZY9 (Germin-like protein); A0A453GZZ2 (Germin-like protein); A0A453H4E7 (Germin-like protein); A0A453H4J4 (Germin-like protein); A0A453H4J7 (Germin-like protein); A0A453LDF8 (Germin-like protein); A0A453MI16 (AvrRpt-cleavage domain-containing protein); A0A453MJM1 (NB-ARC domain-containing protein); A0A453MNP8 (AAA domain-containing protein); A0A453NJK1 (NB-ARC domain-containing protein); A0A453Q6X2 (Uncharacterized protein); A0A453QA25 (Uncharacterized protein); A0A453QQV2 (Uncharacterized protein); A0A453RM55 (AvrRpt-cleavage domain-containing protein); A0A453SPS4 (Uncharacterized protein); A0A453T213 (Germin-like protein); A0A453T3G2 (Uncharacterized protein)
Mixed, incl. Cleavage site for pathogenic type III effector avirulence factor Avr, and Germin: A0A452XJY0 (Uncharacterized protein); A0A452XKX1 (NB-ARC domain-containing protein); A0A452XKZ2 (NB-ARC domain-containing protein); A0A452ZGV9 (Uncharacterized protein); A0A453AD74 (Uncharacterized protein); A0A453APT2 (Germin-like protein); A0A453DKZ6 (Uncharacterized protein); A0A453DT86 (Uncharacterized protein); A0A453F9J8 (Germin-like protein); A0A453GSN7 (Uncharacterized protein); A0A453GU37 (Uncharacterized protein); A0A453GUS6 (Uncharacterized protein); A0A453GVJ8 (Uncharacterized protein); A0A453GZY9 (Germin-like protein); A0A453GZZ2 (Germin-like protein); A0A453H4E7 (Germin-like protein); A0A453H4J4 (Germin-like protein); A0A453H4J7 (Germin-like protein); A0A453LDF8 (Germin-like protein); A0A453MI16 (AvrRpt-cleavage domain-containing protein); A0A453MJM1 (NB-ARC domain-containing protein); A0A453MNP8 (AAA domain-containing protein); A0A453Q6X2 (Uncharacterized protein); A0A453QA25 (Uncharacterized protein); A0A453RM55 (AvrRpt-cleavage domain-containing protein); A0A453T213 (Germin-like protein); A0A453T3G2 (Uncharacterized protein)
Mixed, incl. RPM1-interacting protein 4/NOI4, and Germin: A0A452XKX1 (NB-ARC domain-containing protein); A0A452XKZ2 (NB-ARC domain-containing protein); A0A452ZGV9 (Uncharacterized protein); A0A453AD74 (Uncharacterized protein); A0A453APT2 (Germin-like protein); A0A453DKZ6 (Uncharacterized protein); A0A453DT86 (Uncharacterized protein); A0A453F9J8 (Germin-like protein); A0A453GSN7 (Uncharacterized protein); A0A453GUS6 (Uncharacterized protein); A0A453GZY9 (Germin-like protein); A0A453H4J4 (Germin-like protein); A0A453H4J7 (Germin-like protein); A0A453LDF8 (Germin-like protein); A0A453MI16 (AvrRpt-cleavage domain-containing protein); A0A453MJM1 (NB-ARC domain-containing protein); A0A453Q6X2 (Uncharacterized protein); A0A453QA25 (Uncharacterized protein); A0A453RM55 (AvrRpt-cleavage domain-containing protein); A0A453T213 (Germin-like protein); A0A453T3G2 (Uncharacterized protein)
Mixed, incl. RPM1-interacting protein 4/NOI4, and Germin, manganese binding site: A0A452XKZ2 (NB-ARC domain-containing protein); A0A452ZGV9 (Uncharacterized protein); A0A453AD74 (Uncharacterized protein); A0A453DKZ6 (Uncharacterized protein); A0A453DT86 (Uncharacterized protein); A0A453GSN7 (Uncharacterized protein); A0A453GUS6 (Uncharacterized protein); A0A453H4J4 (Germin-like protein); A0A453H4J7 (Germin-like protein); A0A453MI16 (AvrRpt-cleavage domain-containing protein); A0A453MJM1 (NB-ARC domain-containing protein); A0A453Q6X2 (Uncharacterized protein); A0A453QA25 (Uncharacterized protein); A0A453RM55 (AvrRpt-cleavage domain-containing protein); A0A453T213 (Germin-like protein); A0A453T3G2 (Uncharacterized protein)
RPM1-interacting protein 4/NOI4, and NB-ARC domain: A0A452ZGV9 (Uncharacterized protein); A0A453AD74 (Uncharacterized protein); A0A453DT86 (Uncharacterized protein); A0A453GSN7 (Uncharacterized protein); A0A453GUS6 (Uncharacterized protein); A0A453MI16 (AvrRpt-cleavage domain-containing protein); A0A453MJM1 (NB-ARC domain-containing protein); A0A453Q6X2 (Uncharacterized protein); A0A453QA25 (Uncharacterized protein); A0A453RM55 (AvrRpt-cleavage domain-containing protein); A0A453T3G2 (Uncharacterized protein)
RPM1-interacting protein 4/NOI4, and Disease resistance protein, plants: A0A453AD74 (Uncharacterized protein); A0A453DT86 (Uncharacterized protein); A0A453GUS6 (Uncharacterized protein); A0A453MI16 (AvrRpt-cleavage domain-containing protein); A0A453QA25 (Uncharacterized protein)
Mixed, incl. Complex I intermediate-associated protein 30 (CIA30), and Cytochrome c oxidase subunit I domain: A0A453DWI5 (DUF1618 domain-containing protein); A0A453E7D7 (COX2_TM domain-containing protein); A0A453HUH3 (Cytochrome c oxidase subunit 1); A0A453S7E7 (Uncharacterized protein); A0A453SNG1 (Uncharacterized protein)
RPM1-interacting protein 4/NOI4, and NB-ARC domain: A0A452ZGV9 (Uncharacterized protein); A0A453GSN7 (Uncharacterized protein); A0A453MJM1 (NB-ARC domain-containing protein); A0A453RM55 (AvrRpt-cleavage domain-containing protein); A0A453T3G2 (Uncharacterized protein)
Mixed, incl. Caspase domain, and Asparaginyl endopeptidase: A0A452YVA8 (zf-LSD1 domain-containing protein); A0A452YWM5 (Uncharacterized protein); A0A453A3E6 (zf-LSD1 domain-containing protein); A0A453A598 (Uncharacterized protein); A0A453DRF8 (Uncharacterized protein); A0A453E7X9 (Uncharacterized protein); A0A453EXL5 (Uncharacterized protein); A0A453GDG3 (Uncharacterized protein); A0A453GWS3 (Uncharacterized protein); A0A453H231 (Cystatin domain-containing protein); A0A453HDX8 (Uncharacterized protein); A0A453JCC7 (Uncharacterized protein); A0A453KBV5 (Uncharacterized protein); A0A453KTW6 (Uncharacterized protein); A0A453KY43 (Uncharacterized protein); A0A453LUD7 (Uncharacterized protein); A0A453P6B9 (Uncharacterized protein); A0A453PU05 (Uncharacterized protein); A0A453PX01 (Uncharacterized protein); A0A453Q0M7 (Germin-like protein)
Caspase domain, and Asparaginyl endopeptidase: A0A452YVA8 (zf-LSD1 domain-containing protein); A0A452YWM5 (Uncharacterized protein); A0A453A3E6 (zf-LSD1 domain-containing protein); A0A453A598 (Uncharacterized protein); A0A453E7X9 (Uncharacterized protein); A0A453EXL5 (Uncharacterized protein); A0A453GDG3 (Uncharacterized protein); A0A453GWS3 (Uncharacterized protein); A0A453HDX8 (Uncharacterized protein); A0A453KBV5 (Uncharacterized protein); A0A453KY43 (Uncharacterized protein); A0A453LUD7 (Uncharacterized protein); A0A453PU05 (Uncharacterized protein); A0A453PX01 (Uncharacterized protein)
Caspase domain, and Asparaginyl endopeptidase: A0A452YVA8 (zf-LSD1 domain-containing protein); A0A452YWM5 (Uncharacterized protein); A0A453EXL5 (Uncharacterized protein); A0A453GDG3 (Uncharacterized protein); A0A453HDX8 (Uncharacterized protein); A0A453KBV5 (Uncharacterized protein); A0A453PX01 (Uncharacterized protein)
Mostly uncharacterized, incl. Extrinsic component of plastid thylakoid membrane, and NADH-dehyrogenase subunit F, TMs, (complex I) C-terminus: A0A452XEA4 (NADH-ubiquinone oxidoreductase chain 3); A0A452Z3X9 (Uncharacterized protein); A0A453DWE2 (DUF1618 domain-containing protein); A0A453E7Q8 (Proton_antipo_M domain-containing protein); A0A453F2Z1 (WRKY domain-containing protein); A0A453G8K7 (Complex1_49kDa domain-containing protein); A0A453GPR3 (Uncharacterized protein); A0A453HQF9 (NAD(P)-bd_dom domain-containing protein); A0A453NKQ0 (Complex1_30kDa domain-containing protein); A0A453NRK9 (Uncharacterized protein); A0A453P895 (Proton_antipo_M domain-containing protein)
Mixed, incl. Asparaginyl endopeptidase, and Proteinase inhibitor I25, cystatin, conserved site: A0A453DRF8 (Uncharacterized protein); A0A453H231 (Cystatin domain-containing protein); A0A453KTW6 (Uncharacterized protein); A0A453P6B9 (Uncharacterized protein); A0A453Q0M7 (Germin-like protein)
Mixed, incl. Respiratory-chain NADH dehydrogenase, 49 Kd subunit, and Respiratory-chain NADH dehydrogenase, 30 Kd subunit: A0A452XEA4 (NADH-ubiquinone oxidoreductase chain 3); A0A452Z3X9 (Uncharacterized protein); A0A453G8K7 (Complex1_49kDa domain-containing protein); A0A453NKQ0 (Complex1_30kDa domain-containing protein); A0A453NRK9 (Uncharacterized protein)
Germin, manganese binding site, and Apoptotic protease-activating factors, helical domain: A0A452XFV6 (Germin-like protein); A0A452XRI5 (Germin-like protein); A0A453LY09 (Uncharacterized protein); A0A453Q6R9 (Uncharacterized protein); A0A453QG42 (Uncharacterized protein)
Mixed, incl. Germin, manganese binding site, and Tyrosine-protein kinase, catalytic domain: A0A452XDJ1 (Uncharacterized protein); A0A452XFM9 (Germin-like protein); A0A452XFN5 (Germin-like protein); A0A452XFQ0 (Germin-like protein); A0A452XFQ8 (Germin-like protein); A0A452XFU2 (Germin-like protein); A0A452XHZ9 (Rx_N domain-containing protein); A0A452XX05 (Protein kinase domain-containing protein); A0A452Y322 (Protein kinase domain-containing protein); A0A453AEU4 (Uncharacterized protein); A0A453C9Z6 (Protein kinase domain-containing protein); A0A453CQ62 (Rx_N domain-containing protein); A0A453CYE2 (Germin-like protein); A0A453DP81 (Germin-like protein); A0A453DP85 (Germin-like protein); A0A453EC41 (Protein kinase domain-containing protein); A0A453ES82 (Protein kinase domain-containing protein); A0A453FIQ4 (AP2/ERF domain-containing protein); A0A453G4T3 (Protein kinase domain-containing protein); A0A453GZZ7 (Germin-like protein); A0A453ICM5 (Protein kinase domain-containing protein); A0A453IX41 (Germin-like protein); A0A453JB76 (Germin-like protein); A0A453JBB8 (Germin-like protein); A0A453JBF4 (Germin-like protein); A0A453JBI4 (Germin-like protein); A0A453JHS2 (Uncharacterized protein); A0A453JNP7 (Germin-like protein); A0A453LAU3 (Protein kinase domain-containing protein); A0A453MGQ4 (Protein kinase domain-containing protein); A0A453Q784 (NB-ARC domain-containing protein); A0A453Q7F4 (Rx_N domain-containing protein); A0A453QA94 (NB-ARC domain-containing protein); A0A453RPE7 (Uncharacterized protein); A0A453RPH6 (Protein kinase domain-containing protein); A0A453S7K1 (Protein kinase domain-containing protein); A0A453SZE9 (Germin-like protein)
Mixed, incl. Germin, manganese binding site, and Tyrosine-protein kinase, catalytic domain: A0A452XDJ1 (Uncharacterized protein); A0A452XFM9 (Germin-like protein); A0A452XFN5 (Germin-like protein); A0A452XFQ8 (Germin-like protein); A0A452XFU2 (Germin-like protein); A0A452XX05 (Protein kinase domain-containing protein); A0A452Y322 (Protein kinase domain-containing protein); A0A453C9Z6 (Protein kinase domain-containing protein); A0A453CYE2 (Germin-like protein); A0A453DP81 (Germin-like protein); A0A453DP85 (Germin-like protein); A0A453EC41 (Protein kinase domain-containing protein); A0A453ES82 (Protein kinase domain-containing protein); A0A453FIQ4 (AP2/ERF domain-containing protein); A0A453G4T3 (Protein kinase domain-containing protein); A0A453GZZ7 (Germin-like protein); A0A453ICM5 (Protein kinase domain-containing protein); A0A453IX41 (Germin-like protein); A0A453JB76 (Germin-like protein); A0A453JBB8 (Germin-like protein); A0A453JBF4 (Germin-like protein); A0A453JBI4 (Germin-like protein); A0A453JHS2 (Uncharacterized protein); A0A453LAU3 (Protein kinase domain-containing protein); A0A453MGQ4 (Protein kinase domain-containing protein); A0A453Q784 (NB-ARC domain-containing protein); A0A453Q7F4 (Rx_N domain-containing protein); A0A453QA94 (NB-ARC domain-containing protein); A0A453RPE7 (Uncharacterized protein); A0A453RPH6 (Protein kinase domain-containing protein); A0A453S7K1 (Protein kinase domain-containing protein)
Mixed, incl. Tyrosine-protein kinase, catalytic domain, and Receptor-like protein kinase ANXUR1-like: A0A452XDJ1 (Uncharacterized protein); A0A452XFM9 (Germin-like protein); A0A452XFN5 (Germin-like protein); A0A452XFQ8 (Germin-like protein); A0A452XFU2 (Germin-like protein); A0A452XX05 (Protein kinase domain-containing protein); A0A452Y322 (Protein kinase domain-containing protein); A0A453C9Z6 (Protein kinase domain-containing protein); A0A453DP85 (Germin-like protein); A0A453EC41 (Protein kinase domain-containing protein); A0A453ES82 (Protein kinase domain-containing protein); A0A453FIQ4 (AP2/ERF domain-containing protein); A0A453G4T3 (Protein kinase domain-containing protein); A0A453GZZ7 (Germin-like protein); A0A453ICM5 (Protein kinase domain-containing protein); A0A453IX41 (Germin-like protein); A0A453JB76 (Germin-like protein); A0A453JBB8 (Germin-like protein); A0A453JBI4 (Germin-like protein); A0A453LAU3 (Protein kinase domain-containing protein); A0A453MGQ4 (Protein kinase domain-containing protein); A0A453Q784 (NB-ARC domain-containing protein); A0A453Q7F4 (Rx_N domain-containing protein); A0A453RPH6 (Protein kinase domain-containing protein); A0A453S7K1 (Protein kinase domain-containing protein)
Mixed, incl. Tyrosine-protein kinase, catalytic domain, and Receptor-like protein kinase ANXUR1-like: A0A452XDJ1 (Uncharacterized protein); A0A452XFM9 (Germin-like protein); A0A452XFQ8 (Germin-like protein); A0A452XFU2 (Germin-like protein); A0A452XX05 (Protein kinase domain-containing protein); A0A452Y322 (Protein kinase domain-containing protein); A0A453C9Z6 (Protein kinase domain-containing protein); A0A453EC41 (Protein kinase domain-containing protein); A0A453ES82 (Protein kinase domain-containing protein); A0A453FIQ4 (AP2/ERF domain-containing protein); A0A453G4T3 (Protein kinase domain-containing protein); A0A453GZZ7 (Germin-like protein); A0A453ICM5 (Protein kinase domain-containing protein); A0A453IX41 (Germin-like protein); A0A453JB76 (Germin-like protein); A0A453JBI4 (Germin-like protein); A0A453LAU3 (Protein kinase domain-containing protein); A0A453MGQ4 (Protein kinase domain-containing protein); A0A453RPH6 (Protein kinase domain-containing protein); A0A453S7K1 (Protein kinase domain-containing protein)
Mixed, incl. Tyrosine-protein kinase, catalytic domain, and Receptor-like protein kinase ANXUR1-like: A0A452XDJ1 (Uncharacterized protein); A0A452XFQ8 (Germin-like protein); A0A452XX05 (Protein kinase domain-containing protein); A0A452Y322 (Protein kinase domain-containing protein); A0A453C9Z6 (Protein kinase domain-containing protein); A0A453EC41 (Protein kinase domain-containing protein); A0A453ES82 (Protein kinase domain-containing protein); A0A453FIQ4 (AP2/ERF domain-containing protein); A0A453G4T3 (Protein kinase domain-containing protein); A0A453GZZ7 (Germin-like protein); A0A453ICM5 (Protein kinase domain-containing protein); A0A453LAU3 (Protein kinase domain-containing protein); A0A453MGQ4 (Protein kinase domain-containing protein); A0A453RPH6 (Protein kinase domain-containing protein); A0A453S7K1 (Protein kinase domain-containing protein)
Receptor-like protein kinase ANXUR1-like, and Tyrosine-protein kinase, catalytic domain: A0A452XX05 (Protein kinase domain-containing protein); A0A452Y322 (Protein kinase domain-containing protein); A0A453C9Z6 (Protein kinase domain-containing protein); A0A453EC41 (Protein kinase domain-containing protein); A0A453ES82 (Protein kinase domain-containing protein); A0A453FIQ4 (AP2/ERF domain-containing protein); A0A453G4T3 (Protein kinase domain-containing protein); A0A453ICM5 (Protein kinase domain-containing protein); A0A453MGQ4 (Protein kinase domain-containing protein); A0A453S7K1 (Protein kinase domain-containing protein)
Receptor-like protein kinase ANXUR1-like, and Tyrosine-protein kinase, catalytic domain: A0A452XX05 (Protein kinase domain-containing protein); A0A452Y322 (Protein kinase domain-containing protein); A0A453C9Z6 (Protein kinase domain-containing protein); A0A453EC41 (Protein kinase domain-containing protein); A0A453MGQ4 (Protein kinase domain-containing protein)
Cysteine-type endopeptidase inhibitor activity, and Plasmodesmata-mediated intercellular transport: A0A453DJJ1 (Cystatin domain-containing protein); A0A453DJK6 (Cystatin domain-containing protein); A0A453FZ92 (Uncharacterized protein); A0A453G1R4 (Cystatin domain-containing protein); A0A453GN17 (Germin-like protein); A0A453GNA0 (Germin-like protein); A0A453GNI9 (Germin-like protein); A0A453HBC4 (Cystatin domain-containing protein); A0A453JEB6 (AAI domain-containing protein); A0A453JEW2 (AAI domain-containing protein); A0A453JF92 (AAI domain-containing protein); A0A453PX83 (Cystatin domain-containing protein); A0A453QCH1 (SASA domain-containing protein)
Toxin activity, and Aspartic acid proteinase inhibitor: A0A453DJJ1 (Cystatin domain-containing protein); A0A453FZ92 (Uncharacterized protein); A0A453JEB6 (AAI domain-containing protein); A0A453JEW2 (AAI domain-containing protein); A0A453JF92 (AAI domain-containing protein)
Proteinase inhibitor I25, cystatin, conserved site, and Sialate O-acetylesterase domain: A0A453DJK6 (Cystatin domain-containing protein); A0A453GN17 (Germin-like protein); A0A453GNA0 (Germin-like protein); A0A453HBC4 (Cystatin domain-containing protein); A0A453QCH1 (SASA domain-containing protein)
Virus X resistance protein-like, coiled-coil domain, and Jacalin-like lectin domain, plant: A0A452XFM5 (Uncharacterized protein); A0A453A1S3 (Uncharacterized protein); A0A453A1S4 (Uncharacterized protein); A0A453A3J5 (Uncharacterized protein); A0A453A3J7 (Uncharacterized protein); A0A453A6T3 (NB-ARC domain-containing protein); A0A453ACH6 (Dirigent protein); A0A453HQ83 (Dirigent protein); A0A453J7M9 (NB-ARC domain-containing protein); A0A453JVE2 (C2H2-type domain-containing protein); A0A453K9P6 (RT_RNaseH domain-containing protein); A0A453LCF8 (Uncharacterized protein); A0A453MTX0 (Uncharacterized protein); A0A453NAS4 (Uncharacterized protein); A0A453PW45 (Uncharacterized protein); A0A453QCP2 (Uncharacterized protein); A0A453QED1 (Uncharacterized protein); A0A453QES3 (Uncharacterized protein); A0A453QEW8 (Uncharacterized protein); A0A453QF13 (Uncharacterized protein); A0A453QFD7 (Uncharacterized protein); A0A453QFN7 (Uncharacterized protein); A0A453RF85 (Uncharacterized protein)
Virus X resistance protein-like, coiled-coil domain: A0A452XFM5 (Uncharacterized protein); A0A453A1S3 (Uncharacterized protein); A0A453A1S4 (Uncharacterized protein); A0A453A3J5 (Uncharacterized protein); A0A453A3J7 (Uncharacterized protein); A0A453J7M9 (NB-ARC domain-containing protein); A0A453JVE2 (C2H2-type domain-containing protein); A0A453MTX0 (Uncharacterized protein); A0A453NAS4 (Uncharacterized protein); A0A453PW45 (Uncharacterized protein); A0A453QCP2 (Uncharacterized protein); A0A453QED1 (Uncharacterized protein); A0A453QES3 (Uncharacterized protein); A0A453QEW8 (Uncharacterized protein); A0A453QF13 (Uncharacterized protein); A0A453QFD7 (Uncharacterized protein); A0A453QFN7 (Uncharacterized protein)
Virus X resistance protein-like, coiled-coil domain: A0A452XFM5 (Uncharacterized protein); A0A453A3J5 (Uncharacterized protein); A0A453A3J7 (Uncharacterized protein); A0A453MTX0 (Uncharacterized protein); A0A453NAS4 (Uncharacterized protein); A0A453PW45 (Uncharacterized protein); A0A453QCP2 (Uncharacterized protein); A0A453QED1 (Uncharacterized protein); A0A453QES3 (Uncharacterized protein); A0A453QF13 (Uncharacterized protein); A0A453QFD7 (Uncharacterized protein)
Virus X resistance protein-like, coiled-coil domain: A0A452XFM5 (Uncharacterized protein); A0A453A3J5 (Uncharacterized protein); A0A453A3J7 (Uncharacterized protein); A0A453QCP2 (Uncharacterized protein); A0A453QED1 (Uncharacterized protein); A0A453QES3 (Uncharacterized protein)
Mostly uncharacterized, incl. 4Fe-4S binding domain, and ubiquinone-6 metabolic process: A0A452XDL0 (Uncharacterized protein); A0A452XE66 (Uncharacterized protein); A0A452XEP3 (Uncharacterized protein); A0A452XH60 (Uncharacterized protein); A0A453BQH1 (Uncharacterized protein); A0A453BWR6 (NAD(P)-bd_dom domain-containing protein); A0A453DWI3 (DUF1618 domain-containing protein); A0A453H3B0 (Proton_antipo_M domain-containing protein); A0A453LIM8 (CYTB_CTER domain-containing protein); A0A453NNH8 (Proton_antipo_M domain-containing protein); A0A453P828 (NADH-ubiquinone oxidoreductase chain 3); A0A453QVW3 (4Fe-4S ferredoxin-type domain-containing protein); A0A453SC79 (Oxidored_q6 domain-containing protein)
Mixed, incl. 4Fe-4S binding domain, and NADH:ubiquinone oxidoreductase, subunit 1, conserved site: A0A452XE66 (Uncharacterized protein); A0A452XH60 (Uncharacterized protein); A0A453P828 (NADH-ubiquinone oxidoreductase chain 3); A0A453QVW3 (4Fe-4S ferredoxin-type domain-containing protein); A0A453SC79 (Oxidored_q6 domain-containing protein)
Mixed, incl. Myo-inositol hexakisphosphate metabolic process, and Carpel formation: A0A452XAX8 (Uncharacterized protein); A0A452XC71 (Uncharacterized protein); A0A452Y6J4 (Uncharacterized protein); A0A453FVZ0 (Uncharacterized protein); A0A453GZ17 (Uncharacterized protein); A0A453H4I9 (Germin-like protein); A0A453H4J0 (Germin-like protein); A0A453H4L0 (Germin-like protein); A0A453H4L2 (Germin-like protein); A0A453H4L5 (Germin-like protein); A0A453MSG4 (Uncharacterized protein); A0A453Q355 (Uncharacterized protein)
Mixed, incl. Myo-inositol hexakisphosphate metabolic process, and Carpel formation: A0A452XAX8 (Uncharacterized protein); A0A452Y6J4 (Uncharacterized protein); A0A453FVZ0 (Uncharacterized protein); A0A453GZ17 (Uncharacterized protein); A0A453H4L0 (Germin-like protein); A0A453H4L2 (Germin-like protein)
Virus X resistance protein-like, coiled-coil domain, and TPX2: A0A452XK65 (Uncharacterized protein); A0A453A233 (LRRNT_2 domain-containing protein); A0A453A692 (Uncharacterized protein); A0A453ACD9 (AAA domain-containing protein); A0A453AD36 (Uncharacterized protein); A0A453B8H9 (Uncharacterized protein); A0A453CR17 (Uncharacterized protein); A0A453CUE9 (RNase H domain-containing protein); A0A453CUL1 (RNase H domain-containing protein); A0A453D0J0 (NB-ARC domain-containing protein); A0A453D1U4 (Uncharacterized protein); A0A453D1X4 (Uncharacterized protein); A0A453DIV0 (Uncharacterized protein); A0A453DP39 (Uncharacterized protein); A0A453DXU7 (Uncharacterized protein); A0A453G9A5 (HTH myb-type domain-containing protein); A0A453GFP0 (Uncharacterized protein); A0A453GJV6 (Uncharacterized protein); A0A453HHK5 (Uncharacterized protein); A0A453J0W2 (Uncharacterized protein); A0A453JYI3 (Uncharacterized protein); A0A453JYJ2 (Uncharacterized protein); A0A453KL93 (TPX2 domain-containing protein); A0A453LCF4 (Uncharacterized protein); A0A453LCH3 (Uncharacterized protein); A0A453LF31 (NB-ARC domain-containing protein); A0A453MPX2 (Uncharacterized protein); A0A453MQY7 (Uncharacterized protein); A0A453MR32 (Uncharacterized protein); A0A453PAS4 (Uncharacterized protein); A0A453PCX1 (Uncharacterized protein); A0A453TBJ0 (Uncharacterized protein)
Mostly uncharacterized, incl. Mannose binding, and TPX2: A0A453A692 (Uncharacterized protein); A0A453ACD9 (AAA domain-containing protein); A0A453AD36 (Uncharacterized protein); A0A453CR17 (Uncharacterized protein); A0A453CUE9 (RNase H domain-containing protein); A0A453CUL1 (RNase H domain-containing protein); A0A453DIV0 (Uncharacterized protein); A0A453DP39 (Uncharacterized protein); A0A453DXU7 (Uncharacterized protein); A0A453G9A5 (HTH myb-type domain-containing protein); A0A453GJV6 (Uncharacterized protein); A0A453J0W2 (Uncharacterized protein); A0A453KL93 (TPX2 domain-containing protein); A0A453LCH3 (Uncharacterized protein); A0A453LF31 (NB-ARC domain-containing protein); A0A453MR32 (Uncharacterized protein); A0A453PAS4 (Uncharacterized protein); A0A453PCX1 (Uncharacterized protein)
Mixed, incl. Protein of unknown function (DUF740), and Ribonuclease H-like domain, plant type: A0A453A692 (Uncharacterized protein); A0A453CUL1 (RNase H domain-containing protein); A0A453GJV6 (Uncharacterized protein); A0A453PAS4 (Uncharacterized protein); A0A453PCX1 (Uncharacterized protein)
